Peptidoglycan biosynthesis - Paraburkholderia sabiae
KEGG pathway psaa00550
Organism: Paraburkholderia sabiae (Prokaryotes > Bacteria > Betaproteobacteria > Paraburkholderia)
Projected from a reference pathway through KEGG orthologs, so not all of it need apply to this organism.
Class: Metabolism > Glycan biosynthesis and metabolism

Peptidoglycan is a macromolecule made of long aminosugar strands cross-linked by short peptides. It forms the cell wall in bacteria surrounding the cytoplasmic membrane. The glycan strands are typically comprised of repeating N-acetylglucosamine (GlcNAc) and N-acetylmuramic acid (MurNAc) disaccharides. Each MurNAc is linked to a peptide of three to five amino acid residues. Disaccharide subunits are first assembled on the cytoplasmic side of the bacterial membrane on a polyisoprenoid anchor (lipid I and II). Polymerization of disaccharide subunits by transglycosylases and cross-linking of glycan strands by transpeptidases occur on the other side of the membrane. Bacterial cell wall biosynthesis inhibitors form a major class of antibiotics.

Reactions:
- UDP-N-acetyl-alpha-D-glucosamine => UDP-N-acetyl-3-(1-carboxyvinyl)-D-glucosamine. Phosphoenolpyruvate + UDP-N-acetyl-alpha-D-glucosamine <=> UDP-N-acetyl-3-(1-carboxyvinyl)-D-glucosamine + Orthophosphate (R00660, EC 2.5.1.7). Catalysed by UDP-N-acetylglucosamine 1-carboxyvinyltransferase: murA (QEN71_27870).
- UDP-N-acetyl-3-(1-carboxyvinyl)-D-glucosamine => UDP-N-acetylmuramate. UDP-N-acetylmuramate + NAD+ <=> UDP-N-acetyl-3-(1-carboxyvinyl)-D-glucosamine + NADH + H+ (R03191, EC 1.3.1.98). Catalysed by UDP-N-acetylmuramate dehydrogenase: murB (QEN71_02780).
- UDP-N-acetylmuramate => UDP-N-acetylmuramoyl-L-alanine. ATP + UDP-N-acetylmuramate + L-Alanine <=> ADP + Orthophosphate + UDP-N-acetylmuramoyl-L-alanine (R03193, EC 6.3.2.8). Catalysed by UDP-N-acetylmuramate--alanine ligase: murC (QEN71_27385).
- UDP-N-acetylmuramoyl-L-alanine => UDP-N-acetylmuramoyl-L-alanyl-D-glutamate. ATP + UDP-N-acetylmuramoyl-L-alanine + D-Glutamate <=> ADP + Orthophosphate + UDP-N-acetylmuramoyl-L-alanyl-D-glutamate (R02783, EC 6.3.2.9). Catalysed by UDP-N-acetylmuramoylalanine--D-glutamate ligase: murD (QEN71_27400).
- UDP-N-acetylmuramoyl-L-alanyl-gamma-D-glutamyl-L-lysine + D-Alanyl-D-alanine => UDPMurNAc(oyl-L-Ala-D-gamma-Glu-L-Lys-D-Ala-D-Ala). ATP + UDP-N-acetylmuramoyl-L-alanyl-gamma-D-glutamyl-L-lysine + D-Alanyl-D-alanine <=> ADP + Orthophosphate + UDPMurNAc(oyl-L-Ala-D-gamma-Glu-L-Lys-D-Ala-D-Ala) (R04573, EC 6.3.2.10). Catalysed by UDP-N-acetylmuramoyl-tripeptide--D-alanyl-D-alanine ligase: murF (QEN71_27410).
- UDPMurNAc(oyl-L-Ala-D-gamma-Glu-L-Lys-D-Ala-D-Ala) + di-trans,poly-cis-Undecaprenyl phosphate => MurAc(oyl-L-Ala-D-gamma-Glu-L-Lys-D-Ala-D-Ala)-diphospho-undecaprenol. UDPMurNAc(oyl-L-Ala-D-gamma-Glu-L-Lys-D-Ala-D-Ala) + di-trans,poly-cis-Undecaprenyl phosphate <=> UMP + MurAc(oyl-L-Ala-D-gamma-Glu-L-Lys-D-Ala-D-Ala)-diphospho-undecaprenol (R05629, EC 2.7.8.13). Catalysed by phospho-N-acetylmuramoyl-pentapeptide-transferase: mraY (QEN71_27405).
- MurAc(oyl-L-Ala-D-gamma-Glu-L-Lys-D-Ala-D-Ala)-diphospho-undecaprenol => Undecaprenyl-diphospho-N-acetylmuramoyl-(N-acetylglucosamine)-L-alanyl-gamma-D-glutamyl-L-lysyl-D-alanyl-D-alanine. MurAc(oyl-L-Ala-D-gamma-Glu-L-Lys-D-Ala-D-Ala)-diphospho-undecaprenol + UDP-N-acetyl-alpha-D-glucosamine <=> Undecaprenyl-diphospho-N-acetylmuramoyl-(N-acetylglucosamine)-L-alanyl-gamma-D-glutamyl-L-lysyl-D-alanyl-D-alanine + UDP (R05662, EC 2.4.1.227). Catalysed by UDP-N-acetylglucosamine--N-acetylmuramyl-(pentapeptide) pyrophosphoryl-undecaprenol N-acetylglucosamine transferase: murG (QEN71_27390).
- UDP-N-acetylmuramoyl-L-alanyl-D-glutamate => UDP-N-acetylmuramoyl-L-alanyl-gamma-D-glutamyl-meso-2,6-diaminopimelate. ATP + UDP-N-acetylmuramoyl-L-alanyl-D-glutamate + meso-2,6-Diaminoheptanedioate <=> ADP + Orthophosphate + UDP-N-acetylmuramoyl-L-alanyl-gamma-D-glutamyl-meso-2,6-diaminopimelate (R02788, EC 6.3.2.13). Catalysed by UDP-N-acetylmuramoyl-L-alanyl-D-glutamate--2,6-diaminopimelate ligase: QEN71_27415.
- UDP-N-acetylmuramoyl-L-alanyl-gamma-D-glutamyl-meso-2,6-diaminopimelate + D-Alanyl-D-alanine => UDP-N-acetylmuramoyl-L-alanyl-D-glutamyl-6-carboxy-L-lysyl-D-alanyl-D-alanine. ATP + UDP-N-acetylmuramoyl-L-alanyl-gamma-D-glutamyl-meso-2,6-diaminopimelate + D-Alanyl-D-alanine <=> ADP + Orthophosphate + UDP-N-acetylmuramoyl-L-alanyl-D-glutamyl-6-carboxy-L-lysyl-D-alanyl-D-alanine (R04617, EC 6.3.2.10). Catalysed by UDP-N-acetylmuramoyl-tripeptide--D-alanyl-D-alanine ligase: murF.
- UDP-N-acetylmuramoyl-L-alanyl-D-glutamyl-6-carboxy-L-lysyl-D-alanyl-D-alanine + di-trans,poly-cis-Undecaprenyl phosphate => Undecaprenyl-diphospho-N-acetylmuramoyl-L-alanyl-D-glutamyl-meso-2,6-diaminopimeloyl-D-alanyl-D-alanine. UDP-N-acetylmuramoyl-L-alanyl-D-glutamyl-6-carboxy-L-lysyl-D-alanyl-D-alanine + di-trans,poly-cis-Undecaprenyl phosphate <=> UMP + Undecaprenyl-diphospho-N-acetylmuramoyl-L-alanyl-D-glutamyl-meso-2,6-diaminopimeloyl-D-alanyl-D-alanine (R05630, EC 2.7.8.13). Catalysed by phospho-N-acetylmuramoyl-pentapeptide-transferase: mraY.
- Undecaprenyl-diphospho-N-acetylmuramoyl-L-alanyl-D-glutamyl-meso-2,6-diaminopimeloyl-D-alanyl-D-alanine => Undecaprenyl-diphospho-N-acetylmuramoyl-(N-acetylglucosamine)-L-alanyl-D-glutamyl-meso-2,6-diaminopimeloyl-D-alanyl-D-alanine. Undecaprenyl-diphospho-N-acetylmuramoyl-L-alanyl-D-glutamyl-meso-2,6-diaminopimeloyl-D-alanyl-D-alanine + UDP-N-acetyl-alpha-D-glucosamine <=> Undecaprenyl-diphospho-N-acetylmuramoyl-(N-acetylglucosamine)-L-alanyl-D-glutamyl-meso-2,6-diaminopimeloyl-D-alanyl-D-alanine + UDP (R05032, EC 2.4.1.227). Catalysed by UDP-N-acetylglucosamine--N-acetylmuramyl-(pentapeptide) pyrophosphoryl-undecaprenol N-acetylglucosamine transferase: murG.
- UDP-N-acetyl-3-(1-carboxyvinyl)-D-glucosamine => UDP-N-acetylmuramate. UDP-N-acetylmuramate + NADP+ <=> UDP-N-acetyl-3-(1-carboxyvinyl)-D-glucosamine + NADPH + H+ (R03192, EC 1.3.1.98). Catalysed by UDP-N-acetylmuramate dehydrogenase: murB.
- D-Alanine <=> D-Alanyl-D-alanine. ATP + 2 D-Alanine <=> ADP + Orthophosphate + D-Alanyl-D-alanine (R01150, EC 6.3.2.4). Catalysed by D-alanine-D-alanine ligase: QEN71_27380.
- trans,trans-Farnesyl diphosphate => di-trans,poly-cis-Undecaprenyl diphosphate. trans,trans-Farnesyl diphosphate + 8 Isopentenyl diphosphate <=> di-trans,poly-cis-Undecaprenyl diphosphate + 8 Diphosphate (R06447, EC 2.5.1.31). Catalysed by undecaprenyl diphosphate synthase: uppS (QEN71_06440).
- di-trans,poly-cis-Undecaprenyl diphosphate => di-trans,poly-cis-Undecaprenyl phosphate. di-trans,poly-cis-Undecaprenyl diphosphate + H2O <=> di-trans,poly-cis-Undecaprenyl phosphate + Orthophosphate (R05627, EC 3.6.1.27). Catalysed by undecaprenyl-diphosphatase: QEN71_03215, QEN71_04925; undecaprenyl-diphosphatase: QEN71_30265.

Other genes on the map:
- mtgA (QEN71_27120): monofunctional biosynthetic peptidoglycan transglycosylase [K03814; EC 2.4.99.28]
- QEN71_07180: penicillin-binding protein 1A [K05366; EC 2.4.99.28, 3.4.16.4]
- QEN71_14875: transglycosylase domain-containing protein [K05366; EC 2.4.99.28, 3.4.16.4]
- QEN71_28060: penicillin-binding protein 1A [K05366; EC 2.4.99.28, 3.4.16.4]
- pbpC (QEN71_22350): penicillin-binding protein 1C [K05367; EC 2.4.99.28]
- ftsW (QEN71_27395): putative lipid II flippase FtsW [K03588; EC 2.4.99.28]
- rodA (QEN71_00225): rod shape-determining protein RodA [K05837; EC 2.4.99.28]
- mrdA (QEN71_00230): penicillin-binding protein 2 [K05515; EC 3.4.16.4]
- QEN71_14465: penicillin-binding protein 2 [K03587; EC 3.4.16.4]
- QEN71_27420: penicillin-binding protein 2 [K03587; EC 3.4.16.4]
- QEN71_01300: D-alanyl-D-alanine carboxypeptidase family protein [K07258; EC 3.4.16.4]
- dacB (QEN71_02470): D-alanyl-D-alanine carboxypeptidase/D-alanyl-D-alanine-endopeptidase [K07259; EC 3.4.16.4, 3.4.21.-]
